A KEGG organism pathway
Organism: Actinoalloteichus caeruleus (Prokaryotes > Bacteria > Actinomycetota > Actinoalloteichus)
The steps and any description are KEGG's general ones. This genome's genes are matched to them by orthology.
Only part of this genome's gene assignments is listed here.

[Reaction sequence 1 (genes listed for only part of it)]
Step 1: 5-Phospho-alpha-D-ribose 1-diphosphate + L-Glutamine => 5-Phosphoribosylamine. 5-Phosphoribosylamine + Diphosphate + L-Glutamate <=> L-Glutamine + 5-Phospho-alpha-D-ribose 1-diphosphate + H2O (R01072, EC 2.4.2.14). Catalysed by amidophosphoribosyltransferase: purF (ACOJVX_24525).
Step 2: 5-Phosphoribosylamine => 5'-Phosphoribosylglycinamide. ATP + 5-Phosphoribosylamine + Glycine <=> ADP + Orthophosphate + 5'-Phosphoribosylglycinamide (R04144, EC 6.3.4.13). Catalysed by phosphoribosylamine---glycine ligase: purD (ACOJVX_24675).
Step 3: 5'-Phosphoribosylglycinamide => 5'-Phosphoribosyl-N-formylglycinamide. 10-Formyltetrahydrofolate + 5'-Phosphoribosylglycinamide <=> Tetrahydrofolate + 5'-Phosphoribosyl-N-formylglycinamide (R04325, EC 2.1.2.2). Catalysed by phosphoribosylglycinamide formyltransferase 1: purN (ACOJVX_22865).
Step 4: 5'-Phosphoribosyl-N-formylglycinamide => 2-(Formamido)-N1-(5'-phosphoribosyl)acetamidine. ATP + 5'-Phosphoribosyl-N-formylglycinamide + L-Glutamine + H2O <=> ADP + Orthophosphate + 2-(Formamido)-N1-(5'-phosphoribosyl)acetamidine + L-Glutamate (R04463, EC 6.3.5.3). Catalysed by phosphoribosylformylglycinamidine synthase subunit PurS: purS (ACOJVX_24565); phosphoribosylformylglycinamidine synthase subunit PurQ / glutaminase: purQ (ACOJVX_24560); phosphoribosylformylglycinamidine synthase subunit PurL: purL (ACOJVX_24555).
Step 5: 2-(Formamido)-N1-(5'-phosphoribosyl)acetamidine => Aminoimidazole ribotide. ATP + 2-(Formamido)-N1-(5'-phosphoribosyl)acetamidine <=> ADP + Orthophosphate + Aminoimidazole ribotide (R04208, EC 6.3.3.1). Catalysed by phosphoribosylformylglycinamidine cyclo-ligase: purM (ACOJVX_24520).
Step 6: Aminoimidazole ribotide => 5-Carboxyamino-1-(5-phospho-D-ribosyl)imidazole. Reaction R07404.
Step 7: 5-Carboxyamino-1-(5-phospho-D-ribosyl)imidazole <=> 1-(5-Phospho-D-ribosyl)-5-amino-4-imidazolecarboxylate. Reaction R07405.
Step 8: 1-(5-Phospho-D-ribosyl)-5-amino-4-imidazolecarboxylate <=> 1-(5'-Phosphoribosyl)-5-amino-4-(N-succinocarboxamide)-imidazole. Reaction R04591.
Step 9: 1-(5'-Phosphoribosyl)-5-amino-4-(N-succinocarboxamide)-imidazole <=> 1-(5'-Phosphoribosyl)-5-amino-4-imidazolecarboxamide. 1-(5'-Phosphoribosyl)-5-amino-4-(N-succinocarboxamide)-imidazole <=> Fumarate + 1-(5'-Phosphoribosyl)-5-amino-4-imidazolecarboxamide (R04559, EC 4.3.2.2). Catalysed by adenylosuccinate lyase: purB (ACOJVX_24645).
Step 10: 1-(5'-Phosphoribosyl)-5-amino-4-imidazolecarboxamide => 1-(5'-Phosphoribosyl)-5-formamido-4-imidazolecarboxamide. 10-Formyltetrahydrofolate + 1-(5'-Phosphoribosyl)-5-amino-4-imidazolecarboxamide <=> Tetrahydrofolate + 1-(5'-Phosphoribosyl)-5-formamido-4-imidazolecarboxamide (R04560, EC 2.1.2.3). Catalysed by phosphoribosylaminoimidazolecarboxamide formyltransferase / IMP cyclohydrolase: purH (ACOJVX_22860).
Step 11: 1-(5'-Phosphoribosyl)-5-formamido-4-imidazolecarboxamide <=> IMP. IMP + H2O <=> 1-(5'-Phosphoribosyl)-5-formamido-4-imidazolecarboxamide (R01127, EC 3.5.4.10). Catalysed by phosphoribosylaminoimidazolecarboxamide formyltransferase / IMP cyclohydrolase: purH.

[Reaction sequence 2 (genes listed for only part of it)]
Step 1: IMP => N6-(1,2-Dicarboxyethyl)-AMP. Reaction R01135.
Step 2: N6-(1,2-Dicarboxyethyl)-AMP => AMP. N6-(1,2-Dicarboxyethyl)-AMP <=> Fumarate + AMP (R01083, EC 4.3.2.2). Catalysed by adenylosuccinate lyase: purB.
Step 3: AMP <=> ADP. Reaction R00127 or R00333.
Step 4: ADP <=> ATP. ATP + NDP <=> ADP + Nucleoside triphosphate (R00331, EC 2.7.4.6). Catalysed by nucleoside-diphosphate kinase: ndk (ACOJVX_19445).

[Reaction sequence 3 (genes listed for only part of it)]
Step 1: IMP => Xanthosine 5'-phosphate. Reaction R01130.
Step 2: Xanthosine 5'-phosphate => GMP. ATP + Xanthosine 5'-phosphate + Ammonia <=> AMP + Diphosphate + GMP (R01230, EC 6.3.5.2). Catalysed by GMP synthase (glutamine-hydrolysing): guaA (ACOJVX_15980). Alternatively: ATP + Xanthosine 5'-phosphate + L-Glutamine + H2O <=> AMP + Diphosphate + GMP + L-Glutamate (R01231, EC 6.3.5.2). Catalysed by GMP synthase (glutamine-hydrolysing): guaA.
Step 3: GMP <=> GDP. ATP + GMP <=> ADP + GDP (R00332, EC 2.7.4.8). Catalysed by guanylate kinase: gmk (ACOJVX_08080).
Step 4: GDP <=> GTP. ATP + GDP <=> ADP + GTP (R00330, EC 2.7.4.6). Catalysed by nucleoside-diphosphate kinase: ndk.

[Reaction sequence 4 (genes listed for only part of it)]
Step 1: GMP => Guanosine. GMP + H2O <=> Guanosine + Orthophosphate (R01227, EC 3.1.3.5). Catalysed by 5'/3'-nucleotidase: surE (ACOJVX_20610).
Step 2: Guanosine <=> Guanine. Reaction R02147.
Step 3: Guanine => Xanthine. Guanine + H2O <=> Xanthine + Ammonia (R01676, EC 3.5.4.3). Catalysed by guanine deaminase: guaD (ACOJVX_13025).
Step 4: Xanthine => Urate. Reaction R02103 or R02107.

[Further reactions]
- IMP => Inosine. IMP + H2O <=> Inosine + Orthophosphate (R01126, EC 3.1.3.5). Catalysed by 5'/3'-nucleotidase: surE.
- AMP => Adenosine. AMP + H2O <=> Adenosine + Orthophosphate (R00183, EC 3.1.3.5). Catalysed by 5'/3'-nucleotidase: surE.
- Hypoxanthine => IMP. IMP + Diphosphate <=> Hypoxanthine + 5-Phospho-alpha-D-ribose 1-diphosphate (R01132, EC 2.4.2.8). Catalysed by hypoxanthine phosphoribosyltransferase: hpt (ACOJVX_01460).
- dADP <=> dATP. ATP + dADP <=> ADP + dATP (R01137, EC 2.7.4.6). Catalysed by nucleoside-diphosphate kinase: ndk.
- dAMP <=> Deoxyadenosine. dAMP + H2O <=> Deoxyadenosine + Orthophosphate (R02088, EC 3.1.3.5). Catalysed by 5'/3'-nucleotidase: surE.
- Xanthine => Xanthosine 5'-phosphate. Xanthosine 5'-phosphate + Diphosphate <=> Xanthine + 5-Phospho-alpha-D-ribose 1-diphosphate (R02142, EC 2.4.2.8). Catalysed by hypoxanthine phosphoribosyltransferase: hpt.
- Xanthosine 5'-phosphate => Xanthosine. Xanthosine 5'-phosphate + H2O <=> Xanthosine + Orthophosphate (R02719, EC 3.1.3.5). Catalysed by 5'/3'-nucleotidase: surE.
- Guanine => GMP. GMP + Diphosphate <=> Guanine + 5-Phospho-alpha-D-ribose 1-diphosphate (R01229, EC 2.4.2.8). Catalysed by hypoxanthine phosphoribosyltransferase: hpt.
- dGDP <=> dGTP. ATP + dGDP <=> ADP + dGTP (R01857, EC 2.7.4.6). Catalysed by nucleoside-diphosphate kinase: ndk.
- dGTP => dGMP. dGTP + H2O <=> dGMP + Diphosphate (R01855, EC 3.6.1.-). Catalysed by XTP/dITP diphosphohydrolase: rdgB (ACOJVX_04255), rdgB (ACOJVX_24935).
- dGMP <=> Deoxyguanosine. dGMP + H2O <=> Deoxyguanosine + Orthophosphate (R01968, EC 3.1.3.5). Catalysed by 5'/3'-nucleotidase: surE.
- dGMP <=> dGDP. ATP + dGMP <=> ADP + dGDP (R02090, EC 2.7.4.8). Catalysed by guanylate kinase: gmk.
- N6-Succino-2-amino-2'-deoxyadenylate => dZMP. N6-Succino-2-amino-2'-deoxyadenylate <=> dZMP + Fumarate (R12851, EC 4.3.2.2). Catalysed by adenylosuccinate lyase: purB.
- dZMP => dZDP. dZMP + ATP <=> dZDP + ADP (R12852, EC 2.7.4.8). Catalysed by guanylate kinase: gmk.
- dZDP => dZTP. dZDP + ATP <=> dZTP + ADP (R12853, EC 2.7.4.6). Catalysed by nucleoside-diphosphate kinase: ndk.
- IDP <=> ITP. ATP + IDP <=> ADP + ITP (R00722, EC 2.7.4.6). Catalysed by nucleoside-diphosphate kinase: ndk.
- ITP => IMP. ITP + H2O <=> IMP + Diphosphate (R00720, EC 3.6.1.66). Catalysed by XTP/dITP diphosphohydrolase: rdgB.
- XTP => Xanthosine 5'-phosphate. XTP + H2O <=> Xanthosine 5'-phosphate + Diphosphate (R02720, EC 3.6.1.66). Catalysed by XTP/dITP diphosphohydrolase: rdgB.
- dIDP <=> dITP. ATP + dIDP <=> ADP + dITP (R03530, EC 2.7.4.6). Catalysed by nucleoside-diphosphate kinase: ndk.
- dITP => 2'-Deoxyinosine 5'-phosphate. dITP + H2O <=> 2'-Deoxyinosine 5'-phosphate + Diphosphate (R03531, EC 3.6.1.66). Catalysed by XTP/dITP diphosphohydrolase: rdgB.
- 3'-AMP => Adenosine. 3'-AMP + H2O <=> Adenosine + Orthophosphate (R01562, EC 3.1.3.6). Catalysed by 5'/3'-nucleotidase: surE.
- Guanosine 3'-phosphate => Guanosine. Guanosine 3'-phosphate + H2O <=> Guanosine + Orthophosphate (R02148, EC 3.1.3.6). Catalysed by 5'/3'-nucleotidase: surE.
- Sulfate => Adenylyl sulfate. ATP + Sulfate <=> Diphosphate + Adenylyl sulfate (R00529, EC 2.7.7.4). Catalysed by sulfate adenylyltransferase subunit 2: cysD (ACOJVX_19150).

Name of this pathway: Purine metabolism - Actinoalloteichus caeruleus
KEGG pathway acau00230
Class: Metabolism > Nucleotide metabolism

[Modules complete in this genome]
- De novo purine biosynthesis, PRPP + glutamine => IMP (M00048)
- Adenine ribonucleotide biosynthesis, IMP => ADP,ATP (M00049)
